MapMan bin: Protein homeostasis > ubiquitin-proteasome system > N-degron pathways > Pro/N-degron pathway
Species: Selaginella moellendorffii
Database: MapMan bin assignment (PLAZA 5.0)
Identifier: 19.2.1.3
Parent bin: Protein homeostasis > ubiquitin-proteasome system > N-degron pathways
Child terms with annotated genes: Protein homeostasis > ubiquitin-proteasome system > N-degron pathways > Pro/N-degron pathway > GID ubiquitination complex (11)

Protein homeostasis > ubiquitin-proteasome system > N-degron pathways > Pro/N-degron pathway > GID ubiquitination complex (11):
SMO236G0134 SMO347G0465 SMO143G0304 SMO119G0426 SMO358G0175 SMO356G0269 SMO232G0108 SMO111G0010 SMO347G0278 SMO364G0008 SMO356G0229
